A KEGG organism pathway
Organism: Mixta calida (Prokaryotes > Bacteria > Enterobacteria > Mixta)
Genes are placed on KEGG's reference pathway by orthology. The organism may not use every step.

Reaction sequence 1
(1) L-Aspartate => Iminoaspartate. L-Aspartate + Oxygen <=> Iminoaspartate + Hydrogen peroxide (R00481, EC 1.4.3.16). Catalysed by L-aspartate oxidase: C2E16_15855. Alternatively: L-Aspartate + NAD+ <=> Iminoaspartate + NADH + H+ (R07410, EC 1.4.1.21). Catalysed by aspartate dehydrogenase: C2E16_17280. Alternatively: L-Aspartate + NADP+ <=> Iminoaspartate + NADPH + H+ (R07407, EC 1.4.1.21). Catalysed by aspartate dehydrogenase: C2E16_17280.
(2) Iminoaspartate => Quinolinate. Quinolinate + 2 H2O + Orthophosphate <=> Iminoaspartate + Glycerone phosphate (R04292, EC 2.5.1.72). Catalysed by quinolinate synthase: C2E16_06655.
(3) Quinolinate => Nicotinate D-ribonucleotide. Nicotinate D-ribonucleotide + Diphosphate + CO2 <=> Quinolinate + 5-Phospho-alpha-D-ribose 1-diphosphate (R03348, EC 2.4.2.19). Catalysed by nicotinate-nucleotide pyrophosphorylase (carboxylating): C2E16_04330.
(4) Nicotinate D-ribonucleotide <=> Deamino-NAD+. ATP + Nicotinate D-ribonucleotide <=> Diphosphate + Deamino-NAD+ (R03005, EC 2.7.7.1, 2.7.7.18). Catalysed by nicotinate-nucleotide adenylyltransferase: C2E16_06260; HTH-type transcriptional regulator, transcriptional repressor of NAD biosynthesis genes: C2E16_03850.
(5) Deamino-NAD+ => NAD+. ATP + Deamino-NAD+ + Ammonia <=> AMP + Diphosphate + NAD+ (R00189, EC 6.3.1.5). Catalysed by NAD+ synthase: nadE (C2E16_09645).

Further reactions
  Succinate semialdehyde => Succinate. Succinate semialdehyde + NAD+ + H2O <=> Succinate + NADH + H+ (R00713, EC 1.2.1.16, 1.2.1.24). Catalysed by succinate-semialdehyde dehydrogenase / glutarate-semialdehyde dehydrogenase: gabD (C2E16_02520), C2E16_07820; succinate-semialdehyde dehydrogenase: C2E16_05360.
  Succinate semialdehyde => Succinate. Succinate semialdehyde + NADP+ + H2O <=> Succinate + NADPH + H+ (R00714, EC 1.2.1.16, 1.2.1.79). Catalysed by succinate-semialdehyde dehydrogenase / glutarate-semialdehyde dehydrogenase: gabD, C2E16_07820; succinate-semialdehyde dehydrogenase: C2E16_05360.
  Nicotinate D-ribonucleotide <=> Nicotinate. Nicotinate D-ribonucleotide + Diphosphate + ADP + Orthophosphate <=> Nicotinate + 5-Phospho-alpha-D-ribose 1-diphosphate + ATP + H2O + H+ (R01724, EC 6.3.4.21). Catalysed by nicotinate phosphoribosyltransferase: pncB (C2E16_07640).
  Nicotinate D-ribonucleotide => Nicotinate D-ribonucleoside. Nicotinate D-ribonucleotide + H2O <=> Nicotinate D-ribonucleoside + Orthophosphate (R03346, EC 3.1.3.5). Catalysed by 5'/3'-nucleotidase: C2E16_16610; 5'-nucleotidase / UDP-sugar diphosphatase: ushA (C2E16_05925).
  Nicotinate D-ribonucleoside <=> Nicotinate. Nicotinate D-ribonucleoside + Orthophosphate <=> Nicotinate + alpha-D-Ribose 1-phosphate + H+ (R02295, EC 2.4.2.1). Catalysed by purine-nucleoside phosphorylase: deoD (C2E16_03830).
  Deamino-NAD+ => Nicotinate D-ribonucleotide. Deamino-NAD+ + H2O <=> AMP + Nicotinate D-ribonucleotide (R03004, EC 3.6.1.22, 3.6.1.9). Catalysed by NAD+ diphosphatase: C2E16_19315; nucleoside triphosphate diphosphatase: C2E16_16710.
  Nicotinamide => Nicotinate. Nicotinamide + H2O <=> Nicotinate + Ammonia (R01268, EC 3.5.1.19). Catalysed by nicotinamidase/pyrazinamidase: C2E16_11390.
  NAD+ => Nicotinamide D-ribonucleotide. NAD+ + H2O <=> AMP + Nicotinamide D-ribonucleotide (R00103, EC 3.6.1.22, 3.6.1.9). Catalysed by NAD+ diphosphatase: C2E16_19315; nucleoside triphosphate diphosphatase: C2E16_16710.
  Nicotinamide D-ribonucleotide <=> NAD+. ATP + Nicotinamide D-ribonucleotide <=> Diphosphate + NAD+ (R00137, EC 2.7.7.1, 2.7.7.18). Catalysed by nicotinate-nucleotide adenylyltransferase: C2E16_06260; HTH-type transcriptional regulator, transcriptional repressor of NAD biosynthesis genes: C2E16_03850.
  NAD+ => NADP+. ATP + NAD+ <=> ADP + NADP+ (R00104, EC 2.7.1.23). Catalysed by NAD+ kinase: C2E16_15890.
  NAD+ <=> NADP+. NADPH + NAD+ <=> NADP+ + NADH (R00112, EC 1.6.1.1). Catalysed by NAD(P) transhydrogenase: C2E16_19945.
  NAD+ => Nicotinamide. NAD+ + Histone N6-acetyl-L-lysine + H2O <=> Nicotinamide + Histone-L-lysine + O-Acetyl-ADP-ribose + H+ (R10633, EC 2.3.1.286). Catalysed by NAD-dependent protein deacetylase/lipoamidase: C2E16_08475.
  NAD+ => Nicotinamide. NAD+ + Protein N6-acetyl-L-lysine + H2O <=> Nicotinamide + Protein lysine + O-Acetyl-ADP-ribose + H+ (R10634, EC 2.3.1.286). Catalysed by NAD-dependent protein deacetylase/lipoamidase: C2E16_08475.
  NAD+ <=> NADP+. NADPH + NAD+ + H+ <=> NADP+ + NADH + H+ (R13176, EC 7.1.1.1). Catalysed by proton-translocating NAD(P)+ transhydrogenase subunit alpha: pntA (C2E16_10750); proton-translocating NAD(P)+ transhydrogenase subunit beta: C2E16_10745.
  Nicotinamide D-ribonucleotide => Nicotinate D-ribonucleotide. Nicotinamide D-ribonucleotide + H2O <=> Nicotinate D-ribonucleotide + Ammonia (R02322, EC 3.5.1.42). Catalysed by nicotinamide-nucleotide amidase: C2E16_16535.
  Nicotinamide D-ribonucleotide => Nicotinamide-beta-riboside. Nicotinamide D-ribonucleotide + H2O <=> Nicotinamide-beta-riboside + Orthophosphate (R02323, EC 3.1.3.5). Catalysed by 5'/3'-nucleotidase: C2E16_16610; 5'-nucleotidase / UDP-sugar diphosphatase: ushA.
  Nicotinamide-beta-riboside <=> Nicotinamide. Nicotinamide-beta-riboside + Orthophosphate <=> Nicotinamide + alpha-D-Ribose 1-phosphate (R02294, EC 2.4.2.1). Catalysed by purine-nucleoside phosphorylase: deoD.
  Nicotinamide-beta-riboside => Nicotinamide D-ribonucleotide. ATP + Nicotinamide-beta-riboside <=> ADP + Nicotinamide D-ribonucleotide (R02324, EC 2.7.1.22). Catalysed by HTH-type transcriptional regulator, transcriptional repressor of NAD biosynthesis genes: C2E16_03850.

The pathway described above: Nicotinate and nicotinamide metabolism - Mixta calida
KEGG pathway pcd00760
Class: Metabolism > Metabolism of cofactors and vitamins

Modules complete in this genome
  NAD biosynthesis, aspartate => quinolinate => NAD (M00115)
